Peptide metabolism in Eggerthella lenta 16A
Subsystem of AGORA2 Eggerthella lenta 16A, a genome-scale metabolic model of Eggerthella lenta 16A, version 2.01. It holds 18 reactions and 8 genes.

1. Hydrolysis of L-alanyl-L-aspartate (ALAASP1c), EC 3.4.11.23
   L-alanyl-L-aspartate + H2O ⇌ L-alanine + L-aspartate  (cytosol)
   Genes: (Eggerthella_lenta_16A.CDS.1316 or Eggerthella_lenta_16A.CDS.1316_CDS or Eggerthella_lenta_16A.CDS.2734_CDS or Eggerthella_lenta_16A.CDS.2734) or (Eggerthella_lenta_16A.CDS.1766_CDS or Eggerthella_lenta_16A.CDS.2885 or Eggerthella_lenta_16A.CDS.2885_CDS or Eggerthella_lenta_16A.CDS.1766)

2. Hydrolysis of L-alanyl-L-glutamine (ALAGLN1c), EC 3.4.11.23
   L-alanyl-L-glutamine + H2O ⇌ L-alanine + L-glutamine  (cytosol)
   Genes: (Eggerthella_lenta_16A.CDS.1316_CDS or Eggerthella_lenta_16A.CDS.2734_CDS or Eggerthella_lenta_16A.CDS.2734 or Eggerthella_lenta_16A.CDS.1316) or (Eggerthella_lenta_16A.CDS.1766 or Eggerthella_lenta_16A.CDS.2885_CDS or Eggerthella_lenta_16A.CDS.1766_CDS or Eggerthella_lenta_16A.CDS.2885)

3. Hydrolysis of L-alanyl-L-glutamate (ALAGLU1c), EC 3.4.11.23
   L-alanyl-L-glutamate + H2O ⇌ L-alanine + L-glutamate  (cytosol)
   Genes: (Eggerthella_lenta_16A.CDS.1316_CDS or Eggerthella_lenta_16A.CDS.2734_CDS or Eggerthella_lenta_16A.CDS.2734 or Eggerthella_lenta_16A.CDS.1316) or (Eggerthella_lenta_16A.CDS.1766_CDS or Eggerthella_lenta_16A.CDS.2885 or Eggerthella_lenta_16A.CDS.2885_CDS or Eggerthella_lenta_16A.CDS.1766)

4. Hydrolysis of L-alanylglycine (ALAGLY1c), EC 3.4.11.23
   L-alanylglycine + H2O ⇌ L-alanine + Glycine  (cytosol)
   Genes: (Eggerthella_lenta_16A.CDS.1316 or Eggerthella_lenta_16A.CDS.1316_CDS or Eggerthella_lenta_16A.CDS.2734_CDS or Eggerthella_lenta_16A.CDS.2734) or (Eggerthella_lenta_16A.CDS.1766_CDS or Eggerthella_lenta_16A.CDS.2885 or Eggerthella_lenta_16A.CDS.1766 or Eggerthella_lenta_16A.CDS.2885_CDS)

5. Hydrolysis of L-alanyl-L-histidine (ALAHIS1c), EC 3.4.11.23
   L-alanyl-L-histidine + H2O ⇌ L-alanine + L-histidine  (cytosol)
   Genes: (Eggerthella_lenta_16A.CDS.1316_CDS or Eggerthella_lenta_16A.CDS.2734_CDS or Eggerthella_lenta_16A.CDS.2734 or Eggerthella_lenta_16A.CDS.1316) or (Eggerthella_lenta_16A.CDS.1766_CDS or Eggerthella_lenta_16A.CDS.2885 or Eggerthella_lenta_16A.CDS.2885_CDS or Eggerthella_lenta_16A.CDS.1766)

6. Hydrolysis of L-alanyl-L-leucine (ALALEU1c), EC 3.4.11.23
   L-alanyl-L-leucine + H2O ⇌ L-alanine + L-leucine  (cytosol)
   Genes: (Eggerthella_lenta_16A.CDS.1316 or Eggerthella_lenta_16A.CDS.1316_CDS or Eggerthella_lenta_16A.CDS.2734_CDS or Eggerthella_lenta_16A.CDS.2734) or (Eggerthella_lenta_16A.CDS.2885_CDS or Eggerthella_lenta_16A.CDS.1766 or Eggerthella_lenta_16A.CDS.1766_CDS or Eggerthella_lenta_16A.CDS.2885)

7. Hydrolysis of L-alanyl-L-threonine (ALATHR1c), EC 3.4.11.23
   L-alanyl-L-threonine + H2O ⇌ L-alanine + L-threonine  (cytosol)
   Genes: (Eggerthella_lenta_16A.CDS.2734_CDS or Eggerthella_lenta_16A.CDS.1316_CDS or Eggerthella_lenta_16A.CDS.2734 or Eggerthella_lenta_16A.CDS.1316) or (Eggerthella_lenta_16A.CDS.2885 or Eggerthella_lenta_16A.CDS.1766_CDS or Eggerthella_lenta_16A.CDS.2885_CDS or Eggerthella_lenta_16A.CDS.1766)

8. Hydrolysis of L-methionyl-L-alanine (METALA1c), EC 3.4.11.23
   H2O + L-methionyl-L-alanine ⇌ L-alanine + L-methionine  (cytosol)
   Genes: (Eggerthella_lenta_16A.CDS.1316 or Eggerthella_lenta_16A.CDS.2734_CDS or Eggerthella_lenta_16A.CDS.1316_CDS or Eggerthella_lenta_16A.CDS.2734) or (Eggerthella_lenta_16A.CDS.1766_CDS or Eggerthella_lenta_16A.CDS.2885 or Eggerthella_lenta_16A.CDS.2885_CDS or Eggerthella_lenta_16A.CDS.1766)

9. Hydrolysis of Glycyl-L-methionine (GLYMET1c), EC 3.4.11.23
   Glycyl-L-methionine + H2O ⇌ Glycine + L-methionine  (cytosol)
   Genes: (Eggerthella_lenta_16A.CDS.2734_CDS or Eggerthella_lenta_16A.CDS.1316_CDS or Eggerthella_lenta_16A.CDS.2734 or Eggerthella_lenta_16A.CDS.1316) or (Eggerthella_lenta_16A.CDS.1766 or Eggerthella_lenta_16A.CDS.2885_CDS or Eggerthella_lenta_16A.CDS.1766_CDS or Eggerthella_lenta_16A.CDS.2885)

10. Hydrolysis of Glycyl-L-asparagine (GLYASN1c), EC 3.4.11.23
   Glycyl-L-asparagine + H2O ⇌ L-asparagine + Glycine  (cytosol)
   Genes: (Eggerthella_lenta_16A.CDS.1316 or Eggerthella_lenta_16A.CDS.2734 or Eggerthella_lenta_16A.CDS.2734_CDS or Eggerthella_lenta_16A.CDS.1316_CDS) or (Eggerthella_lenta_16A.CDS.2885_CDS or Eggerthella_lenta_16A.CDS.1766 or Eggerthella_lenta_16A.CDS.2885 or Eggerthella_lenta_16A.CDS.1766_CDS)

11. Hydrolysis of Glycyl-L-aspartate (GLYASP1c), EC 3.4.11.23
   Glycyl-L-aspartate + H2O ⇌ L-aspartate + Glycine  (cytosol)
   Genes: (Eggerthella_lenta_16A.CDS.2734 or Eggerthella_lenta_16A.CDS.1316_CDS or Eggerthella_lenta_16A.CDS.2734_CDS or Eggerthella_lenta_16A.CDS.1316) or (Eggerthella_lenta_16A.CDS.1766_CDS or Eggerthella_lenta_16A.CDS.2885 or Eggerthella_lenta_16A.CDS.1766 or Eggerthella_lenta_16A.CDS.2885_CDS)

12. Hydrolysis of Glycyl-L-glutamine (GLYGLN1c), EC 3.4.11.23
   Glycyl-L-glutamine + H2O ⇌ L-glutamine + Glycine  (cytosol)
   Genes: (Eggerthella_lenta_16A.CDS.1316 or Eggerthella_lenta_16A.CDS.2734 or Eggerthella_lenta_16A.CDS.1316_CDS or Eggerthella_lenta_16A.CDS.2734_CDS) or (Eggerthella_lenta_16A.CDS.1766_CDS or Eggerthella_lenta_16A.CDS.2885 or Eggerthella_lenta_16A.CDS.2885_CDS or Eggerthella_lenta_16A.CDS.1766)

13. Hydrolysis of Glycyl-L-glutamate (GLYGLU1c), EC 3.4.11.23
   Glycyl-L-glutamate + H2O ⇌ L-glutamate + Glycine  (cytosol)
   Genes: (Eggerthella_lenta_16A.CDS.1316 or Eggerthella_lenta_16A.CDS.2734_CDS or Eggerthella_lenta_16A.CDS.1316_CDS or Eggerthella_lenta_16A.CDS.2734) or (Eggerthella_lenta_16A.CDS.2885 or Eggerthella_lenta_16A.CDS.1766_CDS or Eggerthella_lenta_16A.CDS.2885_CDS or Eggerthella_lenta_16A.CDS.1766)

14. Hydrolysis of Glycylleucine (GLYLEUHYDROc), EC 3.4.11.2
   Glycylleucine + H2O ⇌ Glycine + L-leucine  (cytosol)
   Genes: (Eggerthella_lenta_16A.CDS.2734 or Eggerthella_lenta_16A.CDS.2734_CDS or Eggerthella_lenta_16A.CDS.1316_CDS or Eggerthella_lenta_16A.CDS.1316) or (Eggerthella_lenta_16A.CDS.2885_CDS or Eggerthella_lenta_16A.CDS.1766 or Eggerthella_lenta_16A.CDS.2885 or Eggerthella_lenta_16A.CDS.1766_CDS)

15. Hydrolysis of Glycylphenylalanine (GLYPHEHYc), EC 3.4.11.2
   Glycylphenylalanine + H2O ⇌ Glycine + L-phenylalanine  (cytosol)
   Genes: (Eggerthella_lenta_16A.CDS.1316 or Eggerthella_lenta_16A.CDS.2734 or Eggerthella_lenta_16A.CDS.1316_CDS or Eggerthella_lenta_16A.CDS.2734_CDS) or (Eggerthella_lenta_16A.CDS.2885_CDS or Eggerthella_lenta_16A.CDS.1766 or Eggerthella_lenta_16A.CDS.1766_CDS or Eggerthella_lenta_16A.CDS.2885)

16. Hydrolysis of Prolylglycine (GLYPROPRO1c), EC 3.4.13.18
   Glycylproline + H2O ⇌ Glycine + L-proline  (cytosol)
   Genes: (Eggerthella_lenta_16A.CDS.1316 or Eggerthella_lenta_16A.CDS.2734 or Eggerthella_lenta_16A.CDS.1316_CDS or Eggerthella_lenta_16A.CDS.2734_CDS) or (Eggerthella_lenta_16A.CDS.2885 or Eggerthella_lenta_16A.CDS.1766_CDS or Eggerthella_lenta_16A.CDS.1766 or Eggerthella_lenta_16A.CDS.2885_CDS)

17. Hydrolysis of Glycyl-L-tyrosine (GLYTYR1c), EC 3.4.11.23
   Glycyl-L-tyrosine + H2O ⇌ Glycine + L-tyrosine  (cytosol)
   Genes: (Eggerthella_lenta_16A.CDS.1316 or Eggerthella_lenta_16A.CDS.2734 or Eggerthella_lenta_16A.CDS.2734_CDS or Eggerthella_lenta_16A.CDS.1316_CDS) or (Eggerthella_lenta_16A.CDS.1766 or Eggerthella_lenta_16A.CDS.2885_CDS or Eggerthella_lenta_16A.CDS.1766_CDS or Eggerthella_lenta_16A.CDS.2885)

18. Gly-Cys aminopeptidase (AMPTASEGC)
   Gly-Cys + H2O → L-cysteine + Glycine  (cytosol)
   Genes: (Eggerthella_lenta_16A.CDS.2734_CDS or Eggerthella_lenta_16A.CDS.1316_CDS or Eggerthella_lenta_16A.CDS.2734 or Eggerthella_lenta_16A.CDS.1316) or (Eggerthella_lenta_16A.CDS.1766 or Eggerthella_lenta_16A.CDS.2885_CDS or Eggerthella_lenta_16A.CDS.1766_CDS or Eggerthella_lenta_16A.CDS.2885)

Genes: Eggerthella_lenta_16A.CDS.1316, Eggerthella_lenta_16A.CDS.1316_CDS, Eggerthella_lenta_16A.CDS.2734_CDS, Eggerthella_lenta_16A.CDS.2734, Eggerthella_lenta_16A.CDS.1766_CDS, Eggerthella_lenta_16A.CDS.2885, Eggerthella_lenta_16A.CDS.2885_CDS, Eggerthella_lenta_16A.CDS.1766